5-phospho-alpha-D-ribose 1-diphosphate biosynthesis in Piaya cayana

Class: Metabolic intermediate biosynthesis. Proteins placed by automatic annotation (unreviewed entries).

Sub-pathway: 5-phospho-alpha-D-ribose 1-diphosphate from D-ribose 5-phosphate (route I)
Step 1 of 1: ribose-phosphate diphosphokinase (EC 2.7.6.1). Genes: Prps2 (PIACAY_R02118, A0A850WRB8)
  D-ribose 5-phosphate + ATP = 5-phospho-alpha-D-ribose 1-diphosphate + AMP + H(+) [RHEA:15609]
